Organism: Ananas comosus
Source: PineappleCyc enzyme list, placed on PMN pathways by enzyme name (computationally predicted pathway/genome database)

Steps:
1. baicalin + H2O => baicalein + D-glucopyranuronate (EC 3.2.1.167)
   no enzyme is linked to this step in the database
2. baicalein + hydrogen peroxide => 6,7-dehydrobaicalein + 2 H2O (EC 1.11.1.7)
   enzyme: baicalein peroxidase, encoded by Aco021984

Genes (1): Aco021984

Pathway name: baicalein degradation (hydrogen peroxide detoxification)

Identifier: PWY-7214
Pathway class: Phenylpropanoid Derivative Degradation; Reactive Oxygen Species Degradation
Linked pathways: baicalin -> baicalein metabolism
Expected taxonomic range: Viridiplantae
Expected taxonomic range: Viridiplantae
References: PMID 12232215, 2152793, 20870416, 8593473, 10858442, 9575222, 10473572, 2643477

Summary (from the reference record of this pathway):
The degradation of baicalein, a main flavone found in the genus Scutellaria, is part of a novel and rapid detoxification process of hydrogen peroxide generated in oxidative bursts. Oxidative bursts are caused by mechanical damage or pathogen attacks and constitute a first response in plant defense [PMID 12232215]. Reactive oxygen species (ROS) are known to inhibit spore germination of fungal pathogens and are generally recognized for lowering pathogen viability. However, if not maintained at a non-lethal level hydrogen peroxide may cause irreparable oxidative damage to its host. Except for the hypersensitive response, which causes the death of host cells and creates a barrier against pathogens [PMID 2152793], plants need to keep a low level of ROS through the enzymatic action of peroxidases and catalases [PMID 20870416]. The first step in the pathway is the deglucuronidation of baicalin to baicalein catalyzed by the baicalin β-D-glucuronidase (baicalinase) (see baicalein metabolism), [PMID 8593473], [PMID 10858442]. This reaction produces baicalein which is an potent antifungal and antiviral agent. In addition baicalein is, besides luteolin, also the only substrate for anionic cell-wall associated peroxidases which catalyze its oxidation to 6,7-dehydrobaicalein. Three baicalein specific peroxidases have been cloned and characterized to date [PMID 9575222] [PMID 10473572]. Peroxidase 1 is special in a sense that, upon stress, it not only acts as an enzyme but also as an structural protein that covalently cross-links with lignincellulose and in doing so reinforces the stability of the cell wall. In the presence of hydrogen peroxide peroxidase 1 becomes insoluble, hence, acts like defense-related structural proteins (extensins and proline-rich proteins) [PMID 2643477]. This reaction is catalyzed by peroxidase itself and efficiently consummates hydrogen peroxide. The other two baicalein specific peroxidases (peroxidase 2 and 3) remain soluble upon stress, hence act not as structural proteins but also efficiently detoxify hydrogen peroxide. The pathway is activated in a short time after exposure to stress. It was proposed that the constitutive presence of the peroxidases and the substrates, i.e. baicalein allow for such a rapid response as the peroxidases are not up-regulated under stress [PMID 10473572].
